Tartrate degradation in Rhodopila globiformis

Class: Carbohydrate acid metabolism. Proteins placed by automatic annotation (unreviewed entries).

Sub-pathway: 2-hydroxy-3-oxosuccinate from L-tartrate
Step 1 of 1: tartrate dehydrogenase (EC 1.1.1.93); D-malate dehydrogenase (decarboxylating) (EC 1.1.1.83); tartrate decarboxylase (EC 4.1.1.73). Genes: CCS01_00980 (A0A2S6NP21)
  (2R,3R)-tartrate + NAD(+) = 2-hydroxy-3-oxosuccinate + NADH + H(+) [RHEA:15209]
  (R)-malate + NAD(+) = pyruvate + CO2 + NADH [RHEA:18365]
  (2R,3R)-tartrate + H(+) = (R)-glycerate + CO2 [RHEA:13317]
  (2R,3S)-tartrate + NAD(+) = 2-hydroxy-3-oxosuccinate + NADH + H(+) [RHEA:16457]
  tartrate + NAD(+) = 2-hydroxy-3-oxosuccinate + NADH + H(+) [RHEA:18853]
Step 1 of 1: tartrate dehydrogenase (EC 1.1.1.93); D-malate dehydrogenase (decarboxylating) (EC 1.1.1.83); tartrate decarboxylase (EC 4.1.1.73). Genes: CCS01_17190 (A0A2S6NAB8)
  (2R,3R)-tartrate + NAD(+) = 2-hydroxy-3-oxosuccinate + NADH + H(+) [RHEA:15209]
  (R)-malate + NAD(+) = pyruvate + CO2 + NADH [RHEA:18365]
  (2R,3S)-tartrate + NAD(+) = 2-hydroxy-3-oxosuccinate + NADH + H(+) [RHEA:16457]
  (2R,3R)-tartrate + H(+) = (R)-glycerate + CO2 [RHEA:13317]
  tartrate + NAD(+) = 2-hydroxy-3-oxosuccinate + NADH + H(+) [RHEA:18853]
